# Fluorobenzoate degradation - Polynucleobacter wuianus
KEGG pathway pwu00364
Organism: Polynucleobacter wuianus (Prokaryotes > Bacteria > Betaproteobacteria > Polynucleobacter)
The steps and any description are KEGG's general ones. This genome's genes are matched to them by orthology.
Class: Metabolism > Xenobiotics biodegradation and metabolism

Reactions:
* 2-Fluorobenzoate => 2-Fluorocyclohexadiene-cis,cis-1,2-diol-1-carboxylate. 2-Fluorobenzoate + NADH + H+ + Oxygen <=> 2-Fluorocyclohexadiene-cis,cis-1,2-diol-1-carboxylate + NAD+ (R08100, EC 1.14.12.10). Catalysed by benzoate/toluate 1,2-dioxygenase subunit alpha: A8O14_09105; benzoate/toluate 1,2-dioxygenase subunit beta: A8O14_09100; benzoate/toluate 1,2-dioxygenase reductase component: A8O14_09095.
* 2-Fluorobenzoate => 6-Fluorocyclohexadiene-cis,cis-1,2-diol-1-carboxylate. 2-Fluorobenzoate + NADH + H+ + Oxygen <=> 6-Fluorocyclohexadiene-cis,cis-1,2-diol-1-carboxylate + NAD+ (R08101, EC 1.14.12.10). Catalysed by benzoate/toluate 1,2-dioxygenase subunit alpha: A8O14_09105; benzoate/toluate 1,2-dioxygenase subunit beta: A8O14_09100; benzoate/toluate 1,2-dioxygenase reductase component: A8O14_09095.
* 3-Fluorocatechol => 2-Fluoro-cis,cis-muconate. 3-Fluorocatechol + Oxygen <=> 2-Fluoro-cis,cis-muconate (R08114, EC 1.13.11.1). Catalysed by catechol 1,2-dioxygenase: A8O14_09110.
* 5-Fluoromuconolactone => 2-Maleylacetate. 5-Fluoromuconolactone + H2O <=> 2-Maleylacetate + Hydrofluoric acid (R08120, EC 3.1.1.45). Catalysed by carboxymethylenebutenolidase: A8O14_09520.
* 4-Fluorocatechol => 3-Fluoro-cis,cis-muconate. 4-Fluorocatechol + Oxygen <=> 3-Fluoro-cis,cis-muconate (R08115, EC 1.13.11.1). Catalysed by catechol 1,2-dioxygenase: A8O14_09110.
* 3-Fluoro-cis,cis-muconate <=> 4-Fluoromuconolactone (R08116, EC 5.5.1.1). Catalysed by muconate cycloisomerase: A8O14_09120.
* 4-Fluoromuconolactone => 2-Maleylacetate. 4-Fluoromuconolactone + H2O <=> 2-Maleylacetate + Hydrofluoric acid (R08121, EC 3.1.1.45). Catalysed by carboxymethylenebutenolidase: A8O14_09520.
* 3-Fluorobenzoate => 3-Fluorocyclohexadiene-cis,cis-1,2-diol-1-carboxylate. 3-Fluorobenzoate + NADH + Oxygen + H+ <=> 3-Fluorocyclohexadiene-cis,cis-1,2-diol-1-carboxylate + NAD+ (R08108, EC 1.14.12.10). Catalysed by benzoate/toluate 1,2-dioxygenase subunit alpha: A8O14_09105; benzoate/toluate 1,2-dioxygenase subunit beta: A8O14_09100; benzoate/toluate 1,2-dioxygenase reductase component: A8O14_09095.
* 3-Fluorocyclohexadiene-cis,cis-1,2-diol-1-carboxylate => 3-Fluorocatechol. 3-Fluorocyclohexadiene-cis,cis-1,2-diol-1-carboxylate + NAD+ <=> 3-Fluorocatechol + NADH + CO2 + H+ (R08111, EC 1.3.1.25). Catalysed by dihydroxycyclohexadiene carboxylate dehydrogenase: benD (A8O14_09090).
* 3-Fluorobenzoate => 5-Fluorocyclohexadiene-cis,cis-1,2-diol-1-carboxylate. 3-Fluorobenzoate + NADH + H+ + Oxygen <=> 5-Fluorocyclohexadiene-cis,cis-1,2-diol-1-carboxylate + NAD+ (R08109, EC 1.14.12.10). Catalysed by benzoate/toluate 1,2-dioxygenase subunit alpha: A8O14_09105; benzoate/toluate 1,2-dioxygenase subunit beta: A8O14_09100; benzoate/toluate 1,2-dioxygenase reductase component: A8O14_09095.
* 5-Fluorocyclohexadiene-cis,cis-1,2-diol-1-carboxylate => 4-Fluorocatechol. 5-Fluorocyclohexadiene-cis,cis-1,2-diol-1-carboxylate + NAD+ <=> 4-Fluorocatechol + NADH + CO2 + H+ (R08112, EC 1.3.1.25). Catalysed by dihydroxycyclohexadiene carboxylate dehydrogenase: benD.
* 4-Fluorobenzoate => 4-Fluorocyclohexadiene-cis,cis-1,2-diol-1-carboxylate. 4-Fluorobenzoate + NADH + H+ + Oxygen <=> 4-Fluorocyclohexadiene-cis,cis-1,2-diol-1-carboxylate + NAD+ (R08110, EC 1.14.12.10). Catalysed by benzoate/toluate 1,2-dioxygenase subunit alpha: A8O14_09105; benzoate/toluate 1,2-dioxygenase subunit beta: A8O14_09100; benzoate/toluate 1,2-dioxygenase reductase component: A8O14_09095.
* 4-Fluorocyclohexadiene-cis,cis-1,2-diol-1-carboxylate => 4-Fluorocatechol. 4-Fluorocyclohexadiene-cis,cis-1,2-diol-1-carboxylate + NAD+ <=> 4-Fluorocatechol + NADH + CO2 + H+ (R08113, EC 1.3.1.25). Catalysed by dihydroxycyclohexadiene carboxylate dehydrogenase: benD.
